# Galactose metabolism - Mucilaginibacter geliditolerans
KEGG pathway mgei00052
Organism: Mucilaginibacter geliditolerans (Prokaryotes > Bacteria > Bacteroidota > Mucilaginibacter)
Derived from the reference map by orthology, which does not show that the pathway is active here.
Only part of this genome's gene assignments is listed here.
Class: Metabolism > Carbohydrate metabolism

Reactions:
  UDP-alpha-D-galactose <=> UDP-glucose. UDP-glucose <=> UDP-alpha-D-galactose (R00291, EC 5.1.3.2). Catalysed by UDP-glucose 4-epimerase: galE (HDF18_13350).
